Oxidative phosphorylation in Candidatus Uabimicrobium amorphum

Class: Energy metabolism. Proteins placed by automatic annotation (unreviewed entries).

Member: cytochrome-c oxidase (EC 7.1.1.9). Genes: UABAM_05406 (A0A5S9F6U5)
  4 Fe(II)-[cytochrome c] + O2 + 8 H(+)(in) = 4 Fe(III)-[cytochrome c] + 2 H2O + 4 H(+)(out) [RHEA:11436]
